Pathway: Ascorbate and aldarate metabolism - Caulobacter vibrioides NA1000
KEGG pathway ccs00053
Organism: Caulobacter vibrioides NA1000 (Prokaryotes > Bacteria > Alphaproteobacteria > Caulobacter)
Derived from the reference map by orthology, which does not show that the pathway is active here.
Class: Metabolism > Carbohydrate metabolism

## UDP-GlcA/GalA biosynthesis, UDP-Glc => UDP-GlcA => UDP-GalA (module M00999, complete in this genome)
(1) UDP-glucose => UDP-glucuronate. UDP-glucose + H2O + 2 NAD+ <=> UDP-glucuronate + 2 NADH + 2 H+ (R00286, EC 1.1.1.22). Catalysed by UDPglucose 6-dehydrogenase: CCNA_02464, CCNA_02465.
(2) UDP-glucuronate <=> UDP-D-galacturonate (R01385, EC 5.1.3.6). Catalysed by UDP-glucuronate 4-epimerase: CCNA_02463.

## Further reactions
- L-Gulonate <=> L-Gulono-1,4-lactone. L-Gulono-1,4-lactone + H2O <=> L-Gulonate (R02933, EC 3.1.1.17). Catalysed by gluconolactonase: CCNA_01282, CCNA_02212.
- D-Glucuronolactone <=> D-Glucarate. D-Glucuronolactone + NAD+ + 2 H2O <=> D-Glucarate + NADH + H+ (R02957, EC 1.2.1.3). Catalysed by aldehyde dehydrogenase (NAD+): CCNA_00424.
- 2,5-Dioxopentanoate <=> 2-Oxoglutarate. 2,5-Dioxopentanoate + NADP+ + H2O <=> 2-Oxoglutarate + NADPH + H+ (R00264, EC 1.2.1.26, 1.2.1.3). Catalysed by aldehyde dehydrogenase (NAD+): CCNA_00424; 2,5-dioxopentanoate dehydrogenase: CCNA_02881.

## Modules complete in this genome
- UDP-GlcA/GalA biosynthesis, UDP-Glc => UDP-GlcA => UDP-GalA (M00999)
